Organism: Oryza meridionalis
Source: PlantRegMap (part 3 of 5)
Method: promoter scan with the factor's binding motif, no further support

Genes with the motif in their promoter, continued:
OMERI04G05740, OMERI04G05760, OMERI04G05790, OMERI04G05800, OMERI04G05850, OMERI04G06000, OMERI04G06020, OMERI04G06100, OMERI04G06120, OMERI04G06140, OMERI04G06190, OMERI04G06210, OMERI04G06220, OMERI04G06240, OMERI04G06270, OMERI04G06300, OMERI04G06370, OMERI04G06430, OMERI04G06500, OMERI04G06550, OMERI04G06580, OMERI04G06670, OMERI04G06700, OMERI04G06710, OMERI04G06720,
OMERI04G06740, OMERI04G06750, OMERI04G06880, OMERI04G06910, OMERI04G06940, OMERI04G06970, OMERI04G06990, OMERI04G07010, OMERI04G07050, OMERI04G07060, OMERI04G07090, OMERI04G07110, OMERI04G07120, OMERI04G07130, OMERI04G07140, OMERI04G07180, OMERI04G07190, OMERI04G07280, OMERI04G07300, OMERI04G07310, OMERI04G07320, OMERI04G07420, OMERI04G07500, OMERI04G07560, OMERI04G07630,
OMERI04G07640, OMERI04G07660, OMERI04G07670, OMERI04G07680, OMERI04G07690, OMERI04G07700, OMERI04G07710, OMERI04G07720, OMERI04G07730, OMERI04G07820, OMERI04G07840, OMERI04G07850, OMERI04G07860, OMERI04G07870, OMERI04G07910, OMERI04G07920, OMERI04G07930, OMERI04G07980, OMERI04G07990, OMERI04G08050, OMERI04G08100, OMERI04G08170, OMERI04G08190, OMERI04G08240, OMERI04G08250,
OMERI04G08340, OMERI04G08460, OMERI04G08520, OMERI04G08740, OMERI04G08830, OMERI04G08860, OMERI04G08880, OMERI04G08890, OMERI04G08900, OMERI04G08910, OMERI04G08930, OMERI04G08940, OMERI04G08960, OMERI04G09030, OMERI04G09070, OMERI04G09090, OMERI04G09130, OMERI04G09150, OMERI04G09180, OMERI04G09210, OMERI04G09230, OMERI04G09260, OMERI04G09270, OMERI04G09290, OMERI04G09300,
OMERI04G09340, OMERI04G09370, OMERI04G09390, OMERI04G09430, OMERI04G09450, OMERI04G09510, OMERI04G09530, OMERI04G09540, OMERI04G09580, OMERI04G09600, OMERI04G09620, OMERI04G09640, OMERI04G09670, OMERI04G09680, OMERI04G09690, OMERI04G09700, OMERI04G09710, OMERI04G09760, OMERI04G09780, OMERI04G09810, OMERI04G09850, OMERI04G09900, OMERI04G09940, OMERI04G09970, OMERI04G09980,
OMERI04G10030, OMERI04G10040, OMERI04G10050, OMERI04G10060, OMERI04G10070, OMERI04G10140, OMERI04G10170, OMERI04G10200, OMERI04G10220, OMERI04G10240, OMERI04G10310, OMERI04G10360, OMERI04G10370, OMERI04G10530, OMERI04G10540, OMERI04G10570, OMERI04G10580, OMERI04G10660, OMERI04G10680, OMERI04G10690, OMERI04G10750, OMERI04G10810, OMERI04G10830, OMERI04G10920, OMERI04G11040,
OMERI04G11050, OMERI04G11060, OMERI04G11120, OMERI04G11170, OMERI04G11230, OMERI04G11280, OMERI04G11470, OMERI04G11520, OMERI04G11530, OMERI04G11560, OMERI04G11570, OMERI04G11590, OMERI04G11730, OMERI04G11750, OMERI04G11760, OMERI04G11770, OMERI04G11780, OMERI04G11790, OMERI04G11860, OMERI04G11880, OMERI04G11940, OMERI04G11950, OMERI04G11970, OMERI04G12010, OMERI04G12020,
OMERI04G12040, OMERI04G12060, OMERI04G12110, OMERI04G12140, OMERI04G12220, OMERI04G12270, OMERI04G12300, OMERI04G12320, OMERI04G12350, OMERI04G12360, OMERI04G12390, OMERI04G12430, OMERI04G12440, OMERI04G12460, OMERI04G12470, OMERI04G12570, OMERI04G12680, OMERI04G12720, OMERI04G12740, OMERI04G12750, OMERI04G12770, OMERI04G12780, OMERI04G12870, OMERI04G12890, OMERI04G12960,
OMERI04G13020, OMERI04G13170, OMERI04G13210, OMERI04G13300, OMERI04G13350, OMERI04G13410, OMERI04G13420, OMERI04G13510, OMERI04G13540, OMERI04G13590, OMERI04G13680, OMERI04G13690, OMERI04G13720, OMERI04G13740, OMERI04G13860, OMERI04G13870, OMERI04G13880, OMERI04G13890, OMERI04G13940, OMERI04G14070, OMERI04G14090, OMERI04G14110, OMERI04G14140, OMERI04G14150, OMERI04G14170,
OMERI04G14210, OMERI04G14240, OMERI04G14250, OMERI04G14330, OMERI04G14350, OMERI04G14380, OMERI04G14390, OMERI04G14400, OMERI04G14440, OMERI04G14500, OMERI04G14510, OMERI04G14570, OMERI04G14600, OMERI04G14660, OMERI04G14700, OMERI04G14730, OMERI04G14740, OMERI04G14860, OMERI04G14870, OMERI04G14970, OMERI04G14980, OMERI04G15000, OMERI04G15010, OMERI04G15070, OMERI04G15150,
OMERI04G15170, OMERI04G15200, OMERI04G15220, OMERI04G15230, OMERI04G15250, OMERI04G15260, OMERI04G15280, OMERI04G15310, OMERI04G15340, OMERI04G15350, OMERI04G15380, OMERI04G15390, OMERI04G15400, OMERI04G15410, OMERI04G15430, OMERI04G15450, OMERI04G15460, OMERI04G15480, OMERI04G15500, OMERI04G15530, OMERI04G15540, OMERI04G15610, OMERI04G15650, OMERI04G15660, OMERI04G15690,
OMERI04G15710, OMERI04G15720, OMERI04G15740, OMERI04G15760, OMERI04G15770, OMERI04G15780, OMERI04G15790, OMERI04G15820, OMERI04G15910, OMERI04G15920, OMERI04G16010, OMERI04G16060, OMERI04G16080, OMERI04G16090, OMERI04G16160, OMERI04G16190, OMERI04G16210, OMERI04G16280, OMERI04G16310, OMERI04G16350, OMERI04G16390, OMERI04G16410, OMERI04G16420, OMERI04G16450, OMERI04G16490,
OMERI04G16560, OMERI04G16600, OMERI04G16670, OMERI04G16750, OMERI04G16790, OMERI04G16830, OMERI04G16940, OMERI04G16960, OMERI04G17020, OMERI04G17060, OMERI04G17090, OMERI04G17100, OMERI04G17120, OMERI04G17170, OMERI04G17190, OMERI04G17240, OMERI04G17260, OMERI04G17290, OMERI04G17360, OMERI04G17370, OMERI04G17390, OMERI04G17400, OMERI04G17450, OMERI04G17460, OMERI04G17490,
OMERI04G17620, OMERI04G17630, OMERI04G17670, OMERI04G17680, OMERI04G17690, OMERI04G17730, OMERI04G17750, OMERI04G17860, OMERI04G17910, OMERI04G18080, OMERI04G18240, OMERI04G18340, OMERI04G18390, OMERI04G18440, OMERI04G18570, OMERI04G18600, OMERI04G18690, OMERI04G18750, OMERI04G18760, OMERI04G18830, OMERI04G18870, OMERI04G18970, OMERI04G19000, OMERI04G19020, OMERI04G19130,
OMERI04G19150, OMERI04G19260, OMERI04G19280, OMERI04G19330, OMERI04G19340, OMERI04G19440, OMERI04G19450, OMERI04G19460, OMERI04G19480, OMERI04G19510, OMERI04G19520, OMERI04G19530, OMERI04G19570, OMERI04G19600, OMERI04G19620, OMERI04G19640, OMERI04G19650, OMERI04G19750, OMERI04G19770, OMERI04G19980, OMERI04G20000, OMERI04G20060, OMERI04G20120, OMERI04G20240, OMERI04G20250,
OMERI04G20280, OMERI04G20310, OMERI04G20360, OMERI04G20410, OMERI04G20450, OMERI04G20480, OMERI04G20660, OMERI04G20710, OMERI04G20730, OMERI04G20790, OMERI04G20800, OMERI04G20850, OMERI04G20860, OMERI04G20940, OMERI04G20960, OMERI04G21020, OMERI04G21040, OMERI04G21130, OMERI04G21140, OMERI04G21160, OMERI04G21170, OMERI04G21200, OMERI04G21230, OMERI04G21380, OMERI04G21410,
OMERI04G21460, OMERI04G21480, OMERI04G21500, OMERI04G21510, OMERI04G21520, OMERI04G21530, OMERI04G21540, OMERI04G21560, OMERI04G21580, OMERI04G21590, OMERI04G21630, OMERI04G21690, OMERI04G21710, OMERI04G21730, OMERI04G21760, OMERI04G21790, OMERI04G21820, OMERI04G21850, OMERI04G21870, OMERI04G21880, OMERI04G21910, OMERI04G21950, OMERI04G21990, OMERI04G22000, OMERI04G22110,
OMERI04G22120, OMERI04G22130, OMERI04G22160, OMERI04G22240, OMERI04G22280, OMERI04G22290, OMERI04G22380, OMERI04G22550, OMERI04G22570, OMERI04G22610, OMERI04G22650, OMERI04G22700, OMERI04G22750, OMERI04G22870, OMERI04G22890, OMERI04G22920, OMERI04G22930, OMERI04G22940, OMERI04G22950, OMERI04G22970, OMERI04G22990, OMERI04G23000, OMERI04G23020, OMERI04G23030, OMERI04G23060,
OMERI04G23080, OMERI04G23140, OMERI04G23160, OMERI04G23230, OMERI04G23240, OMERI04G23280, OMERI04G23340, OMERI04G23460, OMERI04G23530, OMERI04G23550, OMERI04G23600, OMERI04G23660, OMERI04G23670, OMERI04G23760, OMERI04G23770, OMERI04G23800, OMERI04G23810, OMERI04G23830, OMERI04G23910, OMERI04G23940, OMERI04G23950, OMERI04G24000, OMERI04G24060, OMERI04G24070, OMERI04G24100,
OMERI04G24130, OMERI04G24270, OMERI04G24280, OMERI04G24310, OMERI04G24410, OMERI04G24430, OMERI04G24440, OMERI04G24480, OMERI04G24550, OMERI04G24560, OMERI04G24710, OMERI04G24730, OMERI04G24750, OMERI04G24770, OMERI04G24780, OMERI04G24910, OMERI04G24940, OMERI04G24950, OMERI04G25010, OMERI04G25020, OMERI04G25180, OMERI04G25270, OMERI04G25290, OMERI04G25300, OMERI04G25310,
OMERI04G25340, OMERI04G25360, OMERI04G25380, OMERI04G25430, OMERI04G25470, OMERI04G25490, OMERI04G25500, OMERI04G25570, OMERI04G25640, OMERI04G25830, OMERI04G25850, OMERI04G25950, OMERI04G25970, OMERI04G26010, OMERI04G26040, OMERI04G26070, OMERI04G26080, OMERI04G26100, OMERI04G26120, OMERI04G26130, OMERI04G26140, OMERI04G26150, OMERI04G26180, OMERI04G26190, OMERI04G26200,
OMERI04G26210, OMERI04G26230, OMERI04G26260, OMERI04G26280, OMERI05G00020, OMERI05G00030, OMERI05G00040, OMERI05G00100, OMERI05G00160, OMERI05G00220, OMERI05G00280, OMERI05G00290, OMERI05G00390, OMERI05G00420, OMERI05G00490, OMERI05G00500, OMERI05G00510, OMERI05G00540, OMERI05G00590, OMERI05G00640, OMERI05G00750, OMERI05G00770, OMERI05G00790, OMERI05G00800, OMERI05G00810,
OMERI05G00830, OMERI05G00890, OMERI05G00920, OMERI05G00960, OMERI05G00980, OMERI05G01040, OMERI05G01060, OMERI05G01070, OMERI05G01090, OMERI05G01100, OMERI05G01170, OMERI05G01200, OMERI05G01250, OMERI05G01260, OMERI05G01270, OMERI05G01280, OMERI05G01320, OMERI05G01350, OMERI05G01360, OMERI05G01370, OMERI05G01390, OMERI05G01460, OMERI05G01610, OMERI05G01640, OMERI05G01670,
OMERI05G01730, OMERI05G01740, OMERI05G01770, OMERI05G01780, OMERI05G01800, OMERI05G01900, OMERI05G01940, OMERI05G01950, OMERI05G01980, OMERI05G02020, OMERI05G02030, OMERI05G02040, OMERI05G02050, OMERI05G02060, OMERI05G02070, OMERI05G02170, OMERI05G02310, OMERI05G02350, OMERI05G02430, OMERI05G02480, OMERI05G02510, OMERI05G02580, OMERI05G02590, OMERI05G02640, OMERI05G02660,
OMERI05G02740, OMERI05G02750, OMERI05G02790, OMERI05G02800, OMERI05G02870, OMERI05G02920, OMERI05G02990, OMERI05G03000, OMERI05G03010, OMERI05G03020, OMERI05G03070, OMERI05G03080, OMERI05G03150, OMERI05G03160, OMERI05G03180, OMERI05G03190, OMERI05G03200, OMERI05G03220, OMERI05G03230, OMERI05G03320, OMERI05G03350, OMERI05G03360, OMERI05G03370, OMERI05G03390, OMERI05G03480,
OMERI05G03500, OMERI05G03520, OMERI05G03550, OMERI05G03570, OMERI05G03580, OMERI05G03600, OMERI05G03640, OMERI05G03650, OMERI05G03670, OMERI05G03680, OMERI05G03690, OMERI05G03730, OMERI05G03790, OMERI05G03860, OMERI05G03900, OMERI05G03920, OMERI05G03930, OMERI05G03970, OMERI05G03980, OMERI05G04050, OMERI05G04090, OMERI05G04220, OMERI05G04230, OMERI05G04240, OMERI05G04260,
OMERI05G04380, OMERI05G04400, OMERI05G04510, OMERI05G04520, OMERI05G04600, OMERI05G04650, OMERI05G04700, OMERI05G04710, OMERI05G04740, OMERI05G04750, OMERI05G04780, OMERI05G04830, OMERI05G04840, OMERI05G04850, OMERI05G04870, OMERI05G04880, OMERI05G04890, OMERI05G04980, OMERI05G05000, OMERI05G05010, OMERI05G05020, OMERI05G05030, OMERI05G05050, OMERI05G05080, OMERI05G05090,
OMERI05G05120, OMERI05G05150, OMERI05G05160, OMERI05G05170, OMERI05G05180, OMERI05G05200, OMERI05G05280, OMERI05G05330, OMERI05G05340, OMERI05G05380, OMERI05G05390, OMERI05G05430, OMERI05G05440, OMERI05G05460, OMERI05G05470, OMERI05G05500, OMERI05G05570, OMERI05G05580, OMERI05G05760, OMERI05G05820, OMERI05G05830, OMERI05G05860, OMERI05G05950, OMERI05G05990, OMERI05G06010,
OMERI05G06020, OMERI05G06030, OMERI05G06060, OMERI05G06130, OMERI05G06150, OMERI05G06160, OMERI05G06260, OMERI05G06370, OMERI05G06380, OMERI05G06400, OMERI05G06440, OMERI05G06480, OMERI05G06490, OMERI05G06580, OMERI05G06610, OMERI05G06660, OMERI05G06670, OMERI05G06690, OMERI05G06700, OMERI05G06710, OMERI05G06800, OMERI05G06880, OMERI05G06890, OMERI05G06900, OMERI05G06940,
OMERI05G06950, OMERI05G06960, OMERI05G06970, OMERI05G06980, OMERI05G07010, OMERI05G07120, OMERI05G07140, OMERI05G07190, OMERI05G07220, OMERI05G07300, OMERI05G07320, OMERI05G07330, OMERI05G07340, OMERI05G07370, OMERI05G07390, OMERI05G07420, OMERI05G07500, OMERI05G07600, OMERI05G07670, OMERI05G07690, OMERI05G07750, OMERI05G07770, OMERI05G07820, OMERI05G07870, OMERI05G07960,
OMERI05G08010, OMERI05G08090, OMERI05G08100, OMERI05G08110, OMERI05G08120, OMERI05G08130, OMERI05G08220, OMERI05G08290, OMERI05G08300, OMERI05G08310, OMERI05G08380, OMERI05G08440, OMERI05G08460, OMERI05G08590, OMERI05G08680, OMERI05G08750, OMERI05G08850, OMERI05G08860, OMERI05G08890, OMERI05G08900, OMERI05G08920, OMERI05G09010, OMERI05G09030, OMERI05G09110, OMERI05G09150,
OMERI05G09170, OMERI05G09200, OMERI05G09220, OMERI05G09230, OMERI05G09260, OMERI05G09290, OMERI05G09300, OMERI05G09340, OMERI05G09350, OMERI05G09390, OMERI05G09410, OMERI05G09440, OMERI05G09470, OMERI05G09480, OMERI05G09530, OMERI05G09590, OMERI05G09640, OMERI05G09840, OMERI05G09850, OMERI05G09860, OMERI05G09870, OMERI05G09890, OMERI05G09920, OMERI05G09940, OMERI05G10000,
OMERI05G10020, OMERI05G10090, OMERI05G10100, OMERI05G10150, OMERI05G10330, OMERI05G10370, OMERI05G10420, OMERI05G10450, OMERI05G10470, OMERI05G10530, OMERI05G10550, OMERI05G10590, OMERI05G10610, OMERI05G10630, OMERI05G10640, OMERI05G10650, OMERI05G10660, OMERI05G10710, OMERI05G10770, OMERI05G10800, OMERI05G10820, OMERI05G10830, OMERI05G10920, OMERI05G10940, OMERI05G10970,
OMERI05G11010, OMERI05G11060, OMERI05G11080, OMERI05G11120, OMERI05G11160, OMERI05G11180, OMERI05G11200, OMERI05G11210, OMERI05G11220, OMERI05G11240, OMERI05G11250, OMERI05G11270, OMERI05G11330, OMERI05G11350, OMERI05G11380, OMERI05G11470, OMERI05G11480, OMERI05G11510, OMERI05G11520, OMERI05G11540, OMERI05G11570, OMERI05G11580, OMERI05G11720, OMERI05G11730, OMERI05G11740,
OMERI05G11750, OMERI05G11760, OMERI05G11800, OMERI05G11810, OMERI05G11820, OMERI05G11840, OMERI05G11940, OMERI05G11980, OMERI05G11990, OMERI05G12000, OMERI05G12020, OMERI05G12050, OMERI05G12060, OMERI05G12080, OMERI05G12100, OMERI05G12170, OMERI05G12200, OMERI05G12280, OMERI05G12290, OMERI05G12300, OMERI05G12310, OMERI05G12320, OMERI05G12360, OMERI05G12480, OMERI05G12500,
OMERI05G12550, OMERI05G12560, OMERI05G12580, OMERI05G12610, OMERI05G12640, OMERI05G12650, OMERI05G12690, OMERI05G12700, OMERI05G12710, OMERI05G12740, OMERI05G12750, OMERI05G12770, OMERI05G12830, OMERI05G12840, OMERI05G12860, OMERI05G12870, OMERI05G12880, OMERI05G12920, OMERI05G12930, OMERI05G12970, OMERI05G12980, OMERI05G13030, OMERI05G13050, OMERI05G13110, OMERI05G13120,
OMERI05G13150, OMERI05G13180, OMERI05G13190, OMERI05G13210, OMERI05G13220, OMERI05G13280, OMERI05G13320, OMERI05G13400, OMERI05G13410, OMERI05G13440, OMERI05G13490, OMERI05G13510, OMERI05G13530, OMERI05G13540, OMERI05G13560, OMERI05G13600, OMERI05G13660, OMERI05G13690, OMERI05G13710, OMERI05G13720, OMERI05G13750, OMERI05G13840, OMERI05G13850, OMERI05G13860, OMERI05G13880,
OMERI05G13890, OMERI05G13900, OMERI05G13910, OMERI05G13970, OMERI05G14020, OMERI05G14030, OMERI05G14040, OMERI05G14060, OMERI05G14130, OMERI05G14160, OMERI05G14180, OMERI05G14210, OMERI05G14250, OMERI05G14290, OMERI05G14340, OMERI05G14430, OMERI05G14490, OMERI05G14500, OMERI05G14530, OMERI05G14580, OMERI05G14620, OMERI05G14660, OMERI05G14670, OMERI05G14690, OMERI05G14700,
OMERI05G14710, OMERI05G14750, OMERI05G14760, OMERI05G14790, OMERI05G14830, OMERI05G14870, OMERI05G14880, OMERI05G14890, OMERI05G14900, OMERI05G14930, OMERI05G15010, OMERI05G15030, OMERI05G15060, OMERI05G15070, OMERI05G15090, OMERI05G15100, OMERI05G15130, OMERI05G15150, OMERI05G15170, OMERI05G15190, OMERI05G15240, OMERI05G15320, OMERI05G15390, OMERI05G15420, OMERI05G15430,
OMERI05G15450, OMERI05G15460, OMERI05G15470, OMERI05G15480, OMERI05G15500, OMERI05G15520, OMERI05G15550, OMERI05G15600, OMERI05G15610, OMERI05G15650, OMERI05G15680, OMERI05G15690, OMERI05G15720, OMERI05G15730, OMERI05G15820, OMERI05G15840, OMERI05G15870, OMERI05G15950, OMERI05G15960, OMERI05G16010, OMERI05G16050, OMERI05G16090, OMERI05G16130, OMERI05G16190, OMERI05G16240,
OMERI05G16270, OMERI05G16280, OMERI05G16290, OMERI05G16330, OMERI05G16340, OMERI05G16370, OMERI05G16420, OMERI05G16430, OMERI05G16450, OMERI05G16500, OMERI05G16510, OMERI05G16520, OMERI05G16530, OMERI05G16620, OMERI05G16630, OMERI05G16660, OMERI05G16740, OMERI05G16750, OMERI05G16820, OMERI05G16830, OMERI05G16850, OMERI05G16910, OMERI05G16930, OMERI05G16950, OMERI05G16990,
OMERI05G17000, OMERI05G17090, OMERI05G17100, OMERI05G17110, OMERI05G17160, OMERI05G17170, OMERI05G17190, OMERI05G17200, OMERI05G17220, OMERI05G17270, OMERI05G17310, OMERI05G17330, OMERI05G17340, OMERI05G17360, OMERI05G17390, OMERI05G17410, OMERI05G17420, OMERI05G17440, OMERI05G17450, OMERI05G17490, OMERI05G17520, OMERI05G17630, OMERI05G17680, OMERI05G17690, OMERI05G17710,
OMERI05G17740, OMERI05G17750, OMERI05G17800, OMERI05G17820, OMERI05G17950, OMERI05G17960, OMERI05G18000, OMERI05G18030, OMERI05G18120, OMERI05G18130, OMERI05G18180, OMERI05G18210, OMERI05G18220, OMERI05G18280, OMERI05G18340, OMERI05G18360, OMERI05G18380, OMERI05G18520, OMERI05G18530, OMERI05G18580, OMERI05G18630, OMERI05G18660, OMERI05G18670, OMERI05G18700, OMERI05G18710,
OMERI05G18720, OMERI05G18730, OMERI05G18740, OMERI05G18790, OMERI05G18810, OMERI05G18820, OMERI05G18830, OMERI05G18870, OMERI05G18900, OMERI05G18950, OMERI05G18960, OMERI05G18970, OMERI05G19030, OMERI05G19080, OMERI05G19130, OMERI05G19140, OMERI05G19170, OMERI05G19190, OMERI05G19210, OMERI05G19230, OMERI05G19260, OMERI05G19290, OMERI05G19300, OMERI05G19310, OMERI05G19320,
OMERI05G19340, OMERI05G19350, OMERI05G19410, OMERI05G19430, OMERI05G19460, OMERI05G19470, OMERI05G19480, OMERI05G19500, OMERI05G19510, OMERI05G19540, OMERI05G19560, OMERI05G19650, OMERI05G19660, OMERI05G19670, OMERI05G19690, OMERI05G19710, OMERI05G19820, OMERI05G19830, OMERI05G19840, OMERI05G19860, OMERI05G19970, OMERI05G19990, OMERI05G20010, OMERI05G20050, OMERI05G20060,
OMERI05G20150, OMERI05G20160, OMERI05G20170, OMERI05G20190, OMERI05G20200, OMERI05G20210, OMERI05G20240, OMERI05G20250, OMERI05G20270, OMERI05G20300, OMERI05G20310, OMERI05G20340, OMERI05G20460, OMERI05G20470, OMERI05G20480, OMERI05G20510, OMERI05G20540, OMERI05G20550, OMERI05G20560, OMERI05G20680, OMERI05G20690, OMERI05G20700, OMERI05G20710, OMERI05G20860, OMERI05G20890,
OMERI05G20940, OMERI05G20950, OMERI05G20990, OMERI05G21000, OMERI05G21040, OMERI05G21060, OMERI05G21080, OMERI05G21200, OMERI05G21210, OMERI05G21230, OMERI05G21240, OMERI05G21250, OMERI05G21300, OMERI05G21330, OMERI05G21360, OMERI05G21370, OMERI05G21380, OMERI05G21390, OMERI05G21430, OMERI05G21440, OMERI05G21490, OMERI05G21750, OMERI05G21780, OMERI05G21960, OMERI05G21980,
OMERI05G21990, OMERI05G22010, OMERI05G22020, OMERI05G22050, OMERI05G22060, OMERI05G22090, OMERI05G22100, OMERI05G22150, OMERI05G22170, OMERI05G22200, OMERI05G22240, OMERI05G22250, OMERI05G22270, OMERI05G22280, OMERI05G22300, OMERI05G22360, OMERI05G22370, OMERI05G22420, OMERI05G22450, OMERI05G22510, OMERI05G22570, OMERI05G22580, OMERI05G22590, OMERI05G22600, OMERI05G22630,
OMERI05G22640, OMERI05G22670, OMERI05G22680, OMERI05G22730, OMERI05G22770, OMERI05G22800, OMERI05G22810, OMERI05G22840, OMERI05G22850, OMERI05G22890, OMERI05G22910, OMERI05G22940, OMERI05G22950, OMERI05G22960, OMERI05G23000, OMERI05G23030, OMERI05G23070, OMERI05G23120, OMERI05G23140, OMERI05G23230, OMERI05G23360, OMERI05G23370, OMERI05G23410, OMERI05G23470, OMERI05G23490,
OMERI05G23500, OMERI05G23510, OMERI05G23540, OMERI05G23680, OMERI05G23700, OMERI05G23770, OMERI05G23780, OMERI05G23800, OMERI05G23840, OMERI05G23880, OMERI05G24010, OMERI05G24030, OMERI05G24050, OMERI05G24060, OMERI05G24100, OMERI05G24120, OMERI06G00010, OMERI06G00150, OMERI06G00210, OMERI06G00260, OMERI06G00280, OMERI06G00370, OMERI06G00450, OMERI06G00480, OMERI06G00520,
OMERI06G00570, OMERI06G00600, OMERI06G00640, OMERI06G00830, OMERI06G00850, OMERI06G00870, OMERI06G00950, OMERI06G00970, OMERI06G01020, OMERI06G01050, OMERI06G01060, OMERI06G01110, OMERI06G01120, OMERI06G01140, OMERI06G01170, OMERI06G01200, OMERI06G01300, OMERI06G01320, OMERI06G01330, OMERI06G01360, OMERI06G01380, OMERI06G01520, OMERI06G01540, OMERI06G01590, OMERI06G01610,
OMERI06G01630, OMERI06G01640, OMERI06G01670, OMERI06G01700, OMERI06G01710, OMERI06G01800, OMERI06G01860, OMERI06G01880, OMERI06G01900, OMERI06G01940, OMERI06G01950, OMERI06G01970, OMERI06G02030, OMERI06G02050, OMERI06G02080, OMERI06G02160, OMERI06G02170, OMERI06G02180, OMERI06G02200, OMERI06G02270, OMERI06G02310, OMERI06G02330, OMERI06G02380, OMERI06G02400, OMERI06G02410,
OMERI06G02440, OMERI06G02470, OMERI06G02480, OMERI06G02500, OMERI06G02520, OMERI06G02570, OMERI06G02580, OMERI06G02610, OMERI06G02620, OMERI06G02640, OMERI06G02750, OMERI06G02770, OMERI06G02900, OMERI06G02920, OMERI06G02930, OMERI06G02970, OMERI06G02990, OMERI06G03070, OMERI06G03080, OMERI06G03090, OMERI06G03100, OMERI06G03110, OMERI06G03140, OMERI06G03200, OMERI06G03280,
OMERI06G03320, OMERI06G03440, OMERI06G03480, OMERI06G03500, OMERI06G03520, OMERI06G03570, OMERI06G03590, OMERI06G03650, OMERI06G03660, OMERI06G03760, OMERI06G03770, OMERI06G03780, OMERI06G03810, OMERI06G03820, OMERI06G03850, OMERI06G03870, OMERI06G03880, OMERI06G03940, OMERI06G03950, OMERI06G03960, OMERI06G04020, OMERI06G04050, OMERI06G04070, OMERI06G04080, OMERI06G04110,
OMERI06G04150, OMERI06G04170, OMERI06G04180, OMERI06G04200, OMERI06G04240, OMERI06G04260, OMERI06G04280, OMERI06G04300, OMERI06G04320, OMERI06G04330, OMERI06G04340, OMERI06G04360, OMERI06G04410, OMERI06G04490, OMERI06G04550, OMERI06G04560, OMERI06G04590, OMERI06G04600, OMERI06G04610, OMERI06G04630, OMERI06G04650, OMERI06G04660, OMERI06G04670, OMERI06G04680, OMERI06G04700,
OMERI06G04710, OMERI06G04760, OMERI06G04810, OMERI06G04830, OMERI06G04860, OMERI06G04870, OMERI06G04890, OMERI06G04910, OMERI06G04980, OMERI06G05020, OMERI06G05030, OMERI06G05050, OMERI06G05120, OMERI06G05130, OMERI06G05140, OMERI06G05150, OMERI06G05160, OMERI06G05170, OMERI06G05180, OMERI06G05190, OMERI06G05210, OMERI06G05250, OMERI06G05310, OMERI06G05360, OMERI06G05510,
OMERI06G05540, OMERI06G05550, OMERI06G05570, OMERI06G05580, OMERI06G05590, OMERI06G05600, OMERI06G05640, OMERI06G05650, OMERI06G05700, OMERI06G05780, OMERI06G05810, OMERI06G05820, OMERI06G05850, OMERI06G05870, OMERI06G05960, OMERI06G05970, OMERI06G06050, OMERI06G06060, OMERI06G06070, OMERI06G06080, OMERI06G06140, OMERI06G06150, OMERI06G06190, OMERI06G06240, OMERI06G06300,
OMERI06G06310, OMERI06G06340, OMERI06G06400, OMERI06G06440, OMERI06G06460, OMERI06G06470, OMERI06G06530, OMERI06G06560, OMERI06G06570, OMERI06G06600, OMERI06G06610, OMERI06G06670, OMERI06G06720, OMERI06G06730, OMERI06G06780, OMERI06G06820, OMERI06G06830, OMERI06G06890, OMERI06G06900, OMERI06G06940, OMERI06G06970, OMERI06G07010, OMERI06G07200, OMERI06G07250, OMERI06G07300,
OMERI06G07320, OMERI06G07360, OMERI06G07430, OMERI06G07440, OMERI06G07500, OMERI06G07520, OMERI06G07560, OMERI06G07570, OMERI06G07600, OMERI06G07710, OMERI06G07720, OMERI06G07730, OMERI06G07740, OMERI06G07750, OMERI06G07780, OMERI06G07840, OMERI06G07860, OMERI06G07920, OMERI06G07930, OMERI06G07960, OMERI06G08000, OMERI06G08070, OMERI06G08090, OMERI06G08100, OMERI06G08140,
OMERI06G08150, OMERI06G08160, OMERI06G08230, OMERI06G08270, OMERI06G08280, OMERI06G08340, OMERI06G08410, OMERI06G08430, OMERI06G08440, OMERI06G08450, OMERI06G08460, OMERI06G08590, OMERI06G08650, OMERI06G08660, OMERI06G08690, OMERI06G08720, OMERI06G08730, OMERI06G08750, OMERI06G08770, OMERI06G08780, OMERI06G08880, OMERI06G08900, OMERI06G08910, OMERI06G08980, OMERI06G09010,
OMERI06G09020, OMERI06G09090, OMERI06G09150, OMERI06G09220, OMERI06G09280, OMERI06G09340, OMERI06G09350, OMERI06G09380, OMERI06G09410, OMERI06G09480, OMERI06G09500, OMERI06G09510, OMERI06G09520, OMERI06G09560, OMERI06G09570, OMERI06G09580, OMERI06G09590, OMERI06G09610, OMERI06G09670, OMERI06G09680, OMERI06G09720, OMERI06G09730, OMERI06G09770, OMERI06G09880, OMERI06G09920,
OMERI06G09950, OMERI06G10010, OMERI06G10020, OMERI06G10080, OMERI06G10090, OMERI06G10130, OMERI06G10180, OMERI06G10190, OMERI06G10210, OMERI06G10220, OMERI06G10240, OMERI06G10270, OMERI06G10300, OMERI06G10320, OMERI06G10330, OMERI06G10340, OMERI06G10370, OMERI06G10400, OMERI06G10430, OMERI06G10460, OMERI06G10510, OMERI06G10520, OMERI06G10580, OMERI06G10610, OMERI06G10780,
OMERI06G10800, OMERI06G10830, OMERI06G10840, OMERI06G10860, OMERI06G10910, OMERI06G10970, OMERI06G10980, OMERI06G11010, OMERI06G11030, OMERI06G11060, OMERI06G11160, OMERI06G11190, OMERI06G11280, OMERI06G11310, OMERI06G11320, OMERI06G11330, OMERI06G11360, OMERI06G11370, OMERI06G11430, OMERI06G11550, OMERI06G11610, OMERI06G11630, OMERI06G11680, OMERI06G11750, OMERI06G11760,
OMERI06G11830, OMERI06G11840, OMERI06G11850, OMERI06G11860, OMERI06G11870, OMERI06G11880, OMERI06G11920, OMERI06G11940, OMERI06G11960, OMERI06G11970, OMERI06G11980, OMERI06G12050, OMERI06G12060, OMERI06G12090, OMERI06G12240, OMERI06G12260, OMERI06G12310, OMERI06G12370, OMERI06G12410, OMERI06G12520, OMERI06G12530, OMERI06G12600, OMERI06G12660, OMERI06G12700, OMERI06G12710,
OMERI06G12750, OMERI06G12770, OMERI06G12900, OMERI06G12910, OMERI06G12920, OMERI06G12930, OMERI06G12950, OMERI06G12960, OMERI06G13010, OMERI06G13060, OMERI06G13130, OMERI06G13150, OMERI06G13330, OMERI06G13340, OMERI06G13370, OMERI06G13430, OMERI06G13470, OMERI06G13510, OMERI06G13550, OMERI06G13600, OMERI06G13610, OMERI06G13640, OMERI06G13730, OMERI06G13750, OMERI06G13800,
OMERI06G13810, OMERI06G13860, OMERI06G13880, OMERI06G13900, OMERI06G14060, OMERI06G14090, OMERI06G14120, OMERI06G14210, OMERI06G14230, OMERI06G14260, OMERI06G14310, OMERI06G14350, OMERI06G14370, OMERI06G14470, OMERI06G14570, OMERI06G14690, OMERI06G14710, OMERI06G14750, OMERI06G14760, OMERI06G14810, OMERI06G14820, OMERI06G14910, OMERI06G14970, OMERI06G14980, OMERI06G15010,
OMERI06G15020, OMERI06G15080, OMERI06G15120, OMERI06G15130, OMERI06G15310, OMERI06G15330, OMERI06G15360, OMERI06G15430, OMERI06G15500, OMERI06G15520, OMERI06G15550, OMERI06G15590, OMERI06G15630, OMERI06G15640, OMERI06G15710, OMERI06G15760, OMERI06G15810, OMERI06G15840, OMERI06G15890, OMERI06G15930, OMERI06G16080, OMERI06G16090, OMERI06G16100, OMERI06G16110, OMERI06G16160,
OMERI06G16170, OMERI06G16270, OMERI06G16310, OMERI06G16370, OMERI06G16380, OMERI06G16470, OMERI06G16480, OMERI06G16510, OMERI06G16560, OMERI06G16660, OMERI06G16690, OMERI06G16710, OMERI06G16720, OMERI06G16740, OMERI06G16780, OMERI06G16840, OMERI06G16870, OMERI06G16900, OMERI06G16950, OMERI06G16960, OMERI06G16980, OMERI06G17010, OMERI06G17020, OMERI06G17070, OMERI06G17080,
OMERI06G17130, OMERI06G17180, OMERI06G17190, OMERI06G17210, OMERI06G17260, OMERI06G17270, OMERI06G17280, OMERI06G17320, OMERI06G17330, OMERI06G17380, OMERI06G17430, OMERI06G17470, OMERI06G17560, OMERI06G17680, OMERI06G17690, OMERI06G17700, OMERI06G17710, OMERI06G17740, OMERI06G17790, OMERI06G17850, OMERI06G17900, OMERI06G17910, OMERI06G17920, OMERI06G18040, OMERI06G18050,
OMERI06G18080, OMERI06G18110, OMERI06G18140, OMERI06G18150, OMERI06G18160, OMERI06G18200, OMERI06G18260, OMERI06G18290, OMERI06G18310, OMERI06G18360, OMERI06G18370, OMERI06G18440, OMERI06G18470, OMERI06G18480, OMERI06G18520, OMERI06G18550, OMERI06G18560, OMERI06G18590, OMERI06G18600, OMERI06G18610, OMERI06G18620, OMERI06G18670, OMERI06G18680, OMERI06G18730, OMERI06G18760,
OMERI06G18770, OMERI06G18820, OMERI06G18960, OMERI06G19000, OMERI06G19010, OMERI06G19020, OMERI06G19050, OMERI06G19080, OMERI06G19110, OMERI06G19140, OMERI06G19160, OMERI06G19180, OMERI06G19230, OMERI06G19240, OMERI06G19280, OMERI06G19290, OMERI06G19320, OMERI06G19360, OMERI06G19370, OMERI06G19450, OMERI06G19470, OMERI06G19480, OMERI06G19680, OMERI06G19730, OMERI06G19750

Regulon: OMERI08G18820 targets
